# Protein homeostasis > ubiquitin-proteasome system > ubiquitin-fold protein conjugation > ubiquitin conjugation (ubiquitylation) > ubiquitin-ligase E3 activities > RING-domain E3 ligase activities > RING-H2-class ligase activities > ubiquitin protein ligase (RIN)

Organism: Brachypodium distachyon
Source: MapMan bin assignment (PLAZA 5.0)

Genes assigned to this bin (1):
- LOC100824161 (E3 ubiquitin protein ligase RIN2)

Identifier: 19.2.2.1.4.3.3.5
Parent bin: Protein homeostasis > ubiquitin-proteasome system > ubiquitin-fold protein conjugation > ubiquitin conjugation (ubiquitylation) > ubiquitin-ligase E3 activities > RING-domain E3 ligase activities > RING-H2-class ligase activities
